MapMan bin: RNA processing > pre-mRNA splicing > U2-type-intron-specific major spliceosome > U4/U6 small nuclear ribonucleoprotein particle (snRNP) > protein factor (PRPF3)
Species: Punica granatum
Database: MapMan bin assignment (PLAZA 5.0)
Identifier: 16.2.1.3.1
Parent bin: RNA processing > pre-mRNA splicing > U2-type-intron-specific major spliceosome > U4/U6 small nuclear ribonucleoprotein particle (snRNP)

Genes assigned to this bin (1):
- PGR142G0268
